Folate metabolism in Collinsella aerofaciens ERR2230140
Subsystem of AGORA2 Collinsella aerofaciens ERR2230140, a genome-scale metabolic model of Collinsella aerofaciens ERR2230140, version 2.01. It holds 21 reactions and 11 genes.

- 7,8-dihydroneopterin 3-triphosphate(4-) + 3 H2O => Dihydroneopterin + 2 H+ + 3 phosphate in the cytosol. alkaline phosphatase (Dihydroneopterin) (EC 3.1.3.1), encoded by ERR2230140.contigs.RAST.CDS.689. MetaNetX MNXR603.
- Dihydroneopterin => 2-Amino-4-hydroxy-6-hydroxymethyl-7,8-dihydropteridine + glycolaldehyde in the cytosol. dihydroneopterin aldolase (EC 4.1.2.25), encoded by ERR2230140.contigs.RAST.CDS.690. MetaNetX MNXR1567.
- 2-Amino-4-hydroxy-6-hydroxymethyl-7,8-dihydropteridine + 4-Aminobenzoate => Dihydropteroate + H2O in the cytosol. dihydropteroate synthase (EC 2.5.1.15), encoded by ERR2230140.contigs.RAST.CDS.1238. MetaNetX MNXR1587.
- ATP + Dihydropteroate + L-glutamate => ADP + 7,8-Dihydrofolate + H+ + phosphate in the cytosol. dihydrofolate synthase (EC 6.3.2.12), encoded by ERR2230140.contigs.RAST.CDS.1725 and ERR2230140.contigs.RAST.CDS.1725. MetaNetX MNXR32670.
- 7,8-Dihydrofolate + NADP+ <=> Folate + NADPH in the cytosol. dihydrofolate reductase (EC 1.5.1.3), encoded by ERR2230140.contigs.RAST.CDS.129. MetaNetX MNXR2269.
- 7,8-Dihydrofolate + H+ + NADPH <=> NADP+ + 5,6,7,8-Tetrahydrofolate in the cytosol. Dihydrofolate Reductase (EC 1.5.1.3), encoded by ERR2230140.contigs.RAST.CDS.129. Rhea 15012; KEGG R00939; MetaNetX MNXR97401.
- ATP + L-glutamate + 5,6,7,8-Tetrahydrofolate => ADP + H+ + phosphate + Tetrahydrofolyl-[Glu](2) in the cytosol. TetrahydrofolateL-glutamate gamma-ligase (ADP-forming) (EC 6.3.2.17), encoded by ERR2230140.contigs.RAST.CDS.1725 and ERR2230140.contigs.RAST.CDS.1725. MetaNetX MNXR82872.
- ATP + Formate + 5,6,7,8-Tetrahydrofolate => 10-Formyltetrahydrofolate + ADP + phosphate in the cytosol. Formate-Tetrahydrofolate Ligase (EC 6.3.2.17), encoded by ERR2230140.contigs.RAST.CDS.582. MetaNetX MNXR2319.
- 10-Formyltetrahydrofolate + ATP + 4 L-glutamate => 10-formyltetrahydrofolate-[Glu](5) + ADP + 3 H2O + H+ + phosphate in the cytosol. Folylpolyglutamate Synthetase (10Fthf) (EC 6.3.2.17), encoded by ERR2230140.contigs.RAST.CDS.1725 and ERR2230140.contigs.RAST.CDS.1725. MetaNetX MNXR81305.
- H2O + 5,10-Methenyltetrahydrofolate <=> 10-Formyltetrahydrofolate + H+ in the cytosol. Methenyltetrahydrofolate Cyclohydrolase (EC 3.5.4.9), encoded by ERR2230140.contigs.RAST.CDS.582 or (ERR2230140.contigs.RAST.CDS.69 and ERR2230140.contigs.RAST.CDS.69). Rhea 23703; KEGG R01655; MetaNetX MNXR101748.
- 2-Amino-4-hydroxy-6-hydroxymethyl-7,8-dihydropteridine + ATP => 2-Amino-4-hydroxy-6-hydroxymethyl-7,8-dihydropteridine diphosphate + AMP + H+ in the cytosol. 2-amino-4-hydroxy-6-hydroxymethyldihydropteridine diphosphokinase (EC 2.7.6.3), encoded by ERR2230140.contigs.RAST.CDS.690. MetaNetX MNXR55638.
- 2-Amino-4-hydroxy-6-hydroxymethyl-7,8-dihydropteridine diphosphate + 4-Aminobenzoate => Dihydropteroate + Diphosphate in the cytosol. dihydropteroate synthase (EC 2.5.1.15), encoded by ERR2230140.contigs.RAST.CDS.1238. MetaNetX MNXR69004.
- meso-2,6-Diaminoheptanedioate + H2O + NADP+ <=> H+ + L-2-Amino-6-oxopimelate + NADPH + Ammonium in the cytosol. Meso-diaminopimelate D-dehydrogenase (EC 1.4.1.16), no gene assigned. MetaNetX MNXR93769.
- 5-Formiminotetrahydrofolate + 2 H+ <=> 5,10-Methenyltetrahydrofolate + Ammonium in the cytosol. Formiminotetrahydrofolate Cyclodeaminase (Ec 4.3.1.4) (EC 3.2.1.18), encoded by ERR2230140.contigs.RAST.CDS.68. MetaNetX MNXR82885.
- 5,10-Methylenetetrahydrofolate + NADP+ <=> 5,10-Methenyltetrahydrofolate + NADPH in the cytosol. Methylenetetrahydrofolate Dehydrogenase (NADP) (EC 1.5.1.5), encoded by ERR2230140.contigs.RAST.CDS.69 and ERR2230140.contigs.RAST.CDS.69. Rhea 22815; KEGG R01220; MetaNetX MNXR101749.
- 5-formyltetrahydrofolate(2-) + ATP => ADP + 5,10-Methenyltetrahydrofolate + phosphate in the cytosol. 5-Formethyltetrahydrofolate Cyclo-Ligase (EC 6.3.3.2), encoded by ERR2230140.contigs.RAST.CDS.198. Rhea 10491; KEGG R02301; MetaNetX MNXR99668.
- 5-Methyltetrahydrofolate + NADP+ <=> 2 H+ + 5,10-Methylenetetrahydrofolate + NADPH in the cytosol. methylenetetrahydrofolate reductase NADPH2 (EC 1.5.1.20), encoded by ERR2230140.contigs.RAST.CDS.1317. MetaNetX MNXR3645.
- GTP + H2O => Formamidopyrimidine nucleoside triphosphate in the cytosol. GTP 7, 8-8, 9-Dihydrolase (EC 3.5.4.16), encoded by ERR2230140.contigs.RAST.CDS.688. MetaNetX MNXR2834.
- Formamidopyrimidine nucleoside triphosphate + H2O => 2,5-Diaminopyrimidine nucleoside triphosphate + Formate + H+ in the cytosol. Formamidopyrimidine Nucleoside Triphosphate 7, 8-8, 9-Dihydrolase (EC 3.5.4.16), encoded by ERR2230140.contigs.RAST.CDS.688. MetaNetX MNXR85297.
- 2,5-Diaminopyrimidine nucleoside triphosphate => 2,5-Diamino-6-(5-triphosphoryl-3,4-trihydroxy-2-oxopentyl)- amino-4-oxopyrimidine in the cytosol. GTP 7, 8-8, 9-Dihydrolase (EC 3.5.4.16), encoded by ERR2230140.contigs.RAST.CDS.688. MetaNetX MNXR74388.
- 7,8-dihydroneopterin 3-triphosphate(4-) + H2O => 2,5-Diamino-6-(5-triphosphoryl-3,4-trihydroxy-2-oxopentyl)- amino-4-oxopyrimidine in the cytosol. 2-Amino-4-Hydroxy-6- (Erythro-1, 2, 3-Trihydroxypropyl) Dihydropteridine Triphosphate 7, 8-8, 9-Dihydrolase (EC 3.5.4.16), encoded by ERR2230140.contigs.RAST.CDS.688. MetaNetX MNXR74304.

Genes: ERR2230140.contigs.RAST.CDS.689, ERR2230140.contigs.RAST.CDS.129, ERR2230140.contigs.RAST.CDS.1725, ERR2230140.contigs.RAST.CDS.690, ERR2230140.contigs.RAST.CDS.1238, ERR2230140.contigs.RAST.CDS.68, ERR2230140.contigs.RAST.CDS.198, ERR2230140.contigs.RAST.CDS.582, ERR2230140.contigs.RAST.CDS.1317, ERR2230140.contigs.RAST.CDS.69, ERR2230140.contigs.RAST.CDS.688